Pathway: Phenazine biosynthesis - Neorhizobium galegae bv. officinalis bv. officinalis HAMBI 1141
KEGG pathway ngl00405
Organism: Neorhizobium galegae bv. officinalis bv. officinalis HAMBI 1141 (Prokaryotes > Bacteria > Alphaproteobacteria > Neorhizobium)
Derived from the reference map by orthology, which does not show that the pathway is active here.
Class: Metabolism > Biosynthesis of other secondary metabolites

Reactions:
  (5S,6S)-6-Amino-5-hydroxycyclohexa-1,3-diene-1-carboxylate <=> (1R,6S)-6-Amino-5-oxocyclohex-2-ene-1-carboxylate (R09707, EC 5.3.3.17). Catalysed by trans-2,3-dihydro-3-hydroxyanthranilate isomerase: RG1141_CH19960, RG1141_CH29530.
  5-Methylphenazine-1-carboxylate => Pyocyanine. 5-Methylphenazine-1-carboxylate + NADH + Oxygen <=> Pyocyanine + NAD+ + CO2 + H2O (R11346, EC 1.14.13.218). Catalysed by 5-methylphenazine-1-carboxylate 1-monooxygenase: RG1141_PA12940.
  Phenazine-1-carboxylate => 1-Hydroxyphenazine. Phenazine-1-carboxylate + NADH + Oxygen + H+ <=> 1-Hydroxyphenazine + NAD+ + CO2 + H2O (R11578, EC 1.14.13.218). Catalysed by 5-methylphenazine-1-carboxylate 1-monooxygenase: RG1141_PA12940.
